Target: A6KHL3
Organism: Rattus norvegicus (translated from human by orthology)
Evidence: text mining, prediction, high-throughput screens or automatic expansion of pathway diagrams; not curated as such by hand
Identifier: A6KHL3

Text-mined or predicted regulation:
- A6HC66 induces transcription of A6KHL3 [GEREDB; PMID 12958144, 15198927]
- Transcription factors without a cited paper, each regulates transcription of A6KHL3: A0A8I5ZMQ8, Egr1, Esr1, Foxp1, Hnf4a, Runx1, Tfap2c [PAZAR, DoRothEA confidence D]